# Cell cycle organisation > DNA replication > telomere replication > telomere integrity maintenance complex > component TEN1

Organism: Panicum hallii
Source: MapMan bin assignment (PLAZA 5.0)

Genes assigned to this bin (1):
- Pahal.2G031900

Identifier: 13.2.5.2.2
Parent bin: Cell cycle organisation > DNA replication > telomere replication > telomere integrity maintenance complex
